Tryptophan metabolism in Succinivibrio dextrinosolvens H5
Subsystem of AGORA2 Succinivibrio dextrinosolvens H5, a genome-scale metabolic model of Succinivibrio dextrinosolvens H5, version 2.01. It holds 8 reactions and 6 genes.

1. anthranilate synthase, EC 4.1.3.27
   chorismate + L-glutamine -> anthranilate + L-glutamate + proton + Pyruvate  (cytosol)
   Genes: g.244674.CDS.899 and g.244674.CDS.844

2. anthranilate phosphoribosyltransferase, EC 2.4.2.18
   anthranilate + 5-Phospho-alpha-D-ribose 1-diphosphate -> Diphosphate + N-(5-Phospho-D-ribosyl)anthranilate  (cytosol)
   Genes: g.244674.CDS.746

3. phosphoribosylanthranilate isomerase, EC 5.3.1.24
   N-(5-Phospho-D-ribosyl)anthranilate <-> 1-(2-Carboxyphenylamino)-1-deoxy-D-ribulose 5-phosphate  (cytosol)
   Genes: g.244674.CDS.664

4. indole-3-glycerol-phosphate synthase, EC 4.1.1.48
   1-(2-Carboxyphenylamino)-1-deoxy-D-ribulose 5-phosphate + proton -> C-(3-Indolyl)-glycerol 3-phosphate + Carbon dioxide + Water  (cytosol)
   Genes: g.244674.CDS.664

5. tryptophan synthase (indoleglycerol phosphate), EC 4.2.1.20
   C-(3-Indolyl)-glycerol 3-phosphate + L-serine -> Glyceraldehyde 3-phosphate + Water + L-tryptophan  (cytosol)
   Genes: g.244674.CDS.461 and g.244674.CDS.332

6. tryptophan synthase (indoleglycerol phosphate), EC 4.1.2.8, 4.2.1.20
   C-(3-Indolyl)-glycerol 3-phosphate -> Glyceraldehyde 3-phosphate + Indole  (cytosol)
   Genes: g.244674.CDS.461 and g.244674.CDS.332

7. tryptophan synthase (indole), EC 4.2.1.122, 4.2.1.20
   Indole + L-serine -> Water + L-tryptophan  (cytosol)
   Genes: g.244674.CDS.332 and g.244674.CDS.461

8. anthranilate synthase 2, EC 4.1.3.27
   chorismate + Ammonium -> anthranilate + Water + proton + Pyruvate  (cytosol)
   Genes: g.244674.CDS.844 and g.244674.CDS.899

Genes: g.244674.CDS.746, g.244674.CDS.899, g.244674.CDS.844, g.244674.CDS.664, g.244674.CDS.461, g.244674.CDS.332